A KEGG organism pathway
Organism: Indicator indicator (greater honeyguide) (Eukaryotes > Animals > Birds > other Telluraves)
Projected from a reference pathway through KEGG orthologs, so not all of it need apply to this organism.
Only part of this genome's gene assignments is listed here.

[Reaction sequence 1 (genes listed for only part of it)]
1. Glycine + Lipoylprotein => [Protein]-S8-aminomethyldihydrolipoyllysine + CO2. Reaction R03425.
2. [Protein]-S8-aminomethyldihydrolipoyllysine + Tetrahydrofolate <=> Dihydrolipoylprotein + 5,10-Methylenetetrahydrofolate + Ammonia (R04125, EC 2.1.2.10). Catalysed by glycine cleavage system T protein (aminomethyltransferase): AMT (128971621).
3. Dihydrolipoylprotein <=> Lipoylprotein. Dihydrolipoylprotein + NAD+ <=> Lipoylprotein + NADH + H+ (R03815, EC 1.8.1.4). Catalysed by dihydrolipoyl dehydrogenase: DLD (128980850).
4. From the substrate of step 2: Glycine + Tetrahydrofolate => Ammonia + 5,10-Methylenetetrahydrofolate. Glycine + Tetrahydrofolate + NAD+ <=> 5,10-Methylenetetrahydrofolate + Ammonia + CO2 + NADH + H+ (R01221, EC 1.4.1.27). Catalysed by dihydrolipoyl dehydrogenase: DLD; glycine cleavage system T protein (aminomethyltransferase): AMT; glycine cleavage system H protein: GCSH (128973494).

[Further reactions]
Pyruvate + Thiamin diphosphate => 2-(alpha-Hydroxyethyl)thiamine diphosphate. Pyruvate + Thiamin diphosphate <=> 2-(alpha-Hydroxyethyl)thiamine diphosphate + CO2 (R00014, EC 1.2.4.1). Catalysed by pyruvate dehydrogenase E1 component subunit beta: PDHB (128971769).
2-(alpha-Hydroxyethyl)thiamine diphosphate + Enzyme N6-(lipoyl)lysine <=> [Dihydrolipoyllysine-residue acetyltransferase] S-acetyldihydrolipoyllysine + Thiamin diphosphate (R03270, EC 1.2.4.1). Catalysed by pyruvate dehydrogenase E1 component subunit beta: PDHB.
[Dihydrolipoyllysine-residue acetyltransferase] S-acetyldihydrolipoyllysine => Acetyl-CoA + Enzyme N6-(dihydrolipoyl)lysine. Acetyl-CoA + Enzyme N6-(dihydrolipoyl)lysine <=> CoA + [Dihydrolipoyllysine-residue acetyltransferase] S-acetyldihydrolipoyllysine (R02569, EC 2.3.1.12). Catalysed by pyruvate dehydrogenase E2 component (dihydrolipoyllysine-residue acetyltransferase): DLAT (128978001).
Enzyme N6-(dihydrolipoyl)lysine <=> Enzyme N6-(lipoyl)lysine. Enzyme N6-(dihydrolipoyl)lysine + NAD+ <=> Enzyme N6-(lipoyl)lysine + NADH + H+ (R07618, EC 1.8.1.4). Catalysed by dihydrolipoyl dehydrogenase: DLD.
Links Enzyme N6-(dihydrolipoyl)lysine + 2-Methylpropanoyl-CoA and [Dihydrolipoyllysine-residue (2-methylpropanoyl)transferase] S-(2-methylpropanoyl)dihydrolipoyllysine. 2-Methylpropanoyl-CoA + Enzyme N6-(dihydrolipoyl)lysine <=> CoA + [Dihydrolipoyllysine-residue (2-methylpropanoyl)transferase] S-(2-methylpropanoyl)dihydrolipoyllysine (R02662, EC 2.3.1.168). Catalysed by 2-oxoisovalerate dehydrogenase E2 component (dihydrolipoyl transacylase): DBT (128969546).
Links Enzyme N6-(dihydrolipoyl)lysine + (S)-2-Methylbutanoyl-CoA and [Dihydrolipoyllysine-residue (2-methylpropanoyl)transferase] S-(2-methylbutanoyl)dihydrolipoyllysine. (S)-2-Methylbutanoyl-CoA + Enzyme N6-(dihydrolipoyl)lysine <=> CoA + [Dihydrolipoyllysine-residue (2-methylpropanoyl)transferase] S-(2-methylbutanoyl)dihydrolipoyllysine (R03174, EC 2.3.1.168). Catalysed by 2-oxoisovalerate dehydrogenase E2 component (dihydrolipoyl transacylase): DBT.
Links Enzyme N6-(dihydrolipoyl)lysine + 3-Methylbutanoyl-CoA and [Dihydrolipoyllysine-residue (2-methylpropanoyl)transferase] S-(3-methylbutanoyl)dihydrolipoyllysine. 3-Methylbutanoyl-CoA + Enzyme N6-(dihydrolipoyl)lysine <=> CoA + [Dihydrolipoyllysine-residue (2-methylpropanoyl)transferase] S-(3-methylbutanoyl)dihydrolipoyllysine (R04097, EC 2.3.1.168). Catalysed by 2-oxoisovalerate dehydrogenase E2 component (dihydrolipoyl transacylase): DBT.
2-Oxoglutarate + Thiamin diphosphate => 3-Carboxy-1-hydroxypropyl-ThPP. 2-Oxoglutarate + Thiamin diphosphate <=> 3-Carboxy-1-hydroxypropyl-ThPP + CO2 (R00621, EC 1.2.4.2). Catalysed by 2-oxoglutarate dehydrogenase E1 component: OGDHL (128967851), OGDH (128980146).
3-Carboxy-1-hydroxypropyl-ThPP + Enzyme N6-(lipoyl)lysine <=> [Dihydrolipoyllysine-residue succinyltransferase] S-succinyldihydrolipoyllysine + Thiamin diphosphate (R03316, EC 1.2.4.2). Catalysed by 2-oxoglutarate dehydrogenase E1 component: OGDHL, OGDH.
Thiamin diphosphate + 2-Oxoadipate => 4-Carboxy-1-hydroxybutyryl-ThPP. 2-Oxoadipate + Thiamin diphosphate <=> 4-Carboxy-1-hydroxybutyryl-ThPP + CO2 (R13166, EC 1.2.4.-). Catalysed by 2-oxoadipate dehydrogenase E1 component: DHTKD1 (128980880).
4-Carboxy-1-hydroxybutyryl-ThPP + Enzyme N6-(lipoyl)lysine <=> [Dihydrolipoyllysine-residue succinyltransferase] S-glutaryldihydrolipoyllysine + Thiamin diphosphate (R13167, EC 1.2.4.-). Catalysed by 2-oxoadipate dehydrogenase E1 component: DHTKD1.
[Dihydrolipoyllysine-residue succinyltransferase] S-glutaryldihydrolipoyllysine => Enzyme N6-(dihydrolipoyl)lysine + Glutaryl-CoA. Glutaryl-CoA + Enzyme N6-(dihydrolipoyl)lysine <=> CoA + [Dihydrolipoyllysine-residue succinyltransferase] S-glutaryldihydrolipoyllysine (R02571, EC 2.3.1.61). Catalysed by 2-oxoglutarate dehydrogenase E2 component (dihydrolipoamide succinyltransferase): DLST (128966829).
[Dihydrolipoyllysine-residue succinyltransferase] S-succinyldihydrolipoyllysine => Succinyl-CoA + Enzyme N6-(dihydrolipoyl)lysine. Succinyl-CoA + Enzyme N6-(dihydrolipoyl)lysine <=> CoA + [Dihydrolipoyllysine-residue succinyltransferase] S-succinyldihydrolipoyllysine (R02570, EC 2.3.1.61). Catalysed by 2-oxoglutarate dehydrogenase E2 component (dihydrolipoamide succinyltransferase): DLST.

The pathway described above: Lipoic acid metabolism - Indicator indicator (greater honeyguide)
KEGG pathway iin00785
Class: Metabolism > Metabolism of cofactors and vitamins
